Organism: Mus musculus (translated from human by orthology)

Regulation collected from pathway and interaction resources:
1. Atm (Serine-protein kinase ATM) acts on [this gene product] [SPIKE; PMID 17525332]
2. Foxp3 (Forkhead box protein P3) regulates transcription of [this gene product] [HTRIdb; PMID 20554955]
3. Binding partners, no direction known: Ankrd49 [HINT, HuRI, IntAct, Lit-BM-17; PMID 33961781, 25036637, 32296183]; Rbck1 [HINT, Lit-BM-17; PMID 23912458, 33961781]; Unc119 [HPRD, SPIKE; PMID 16169070]

Target: Fkbpl
Identifier: O35450
Protein name: FK506-binding protein-like